Pathway: O-Antigen nucleotide sugar biosynthesis - Ktedonobacteria bacterium brp13
KEGG pathway kbb00541
Organism: Ktedonobacteria bacterium brp13 (Prokaryotes > Bacteria > Chloroflexota > unclassified Ktedonobacteria)
The steps and any description are KEGG's general ones. This genome's genes are matched to them by orthology.
Class: Metabolism > Glycan biosynthesis and metabolism

ADP-LDmanHep biosynthesis, sedoheptulose-7P => ADP-LDmanHep (module M00064, partly present):
1. Sedoheptulose 7-phosphate <=> D-glycero-beta-D-manno-Heptose 7-phosphate (R05645, EC 5.3.1.28). Catalysed by D-sedoheptulose 7-phosphate isomerase: gmhA_1 (ccbrp13_18110), gmhA_2 (ccbrp13_18130).
2. D-glycero-beta-D-manno-Heptose 7-phosphate => D-glycero-beta-D-manno-Heptose 1,7-bisphosphate. ATP + D-glycero-beta-D-manno-Heptose 7-phosphate <=> ADP + D-glycero-beta-D-manno-Heptose 1,7-bisphosphate (R05646, EC 2.7.1.167). Catalysed by D-glycero-beta-D-manno-heptose-7-phosphate kinase: ccbrp13_52940.
3. D-glycero-beta-D-manno-Heptose 1,7-bisphosphate => D-glycero-beta-D-manno-Heptose 1-phosphate. Reaction R05647. No gene is listed for this step.
4. D-glycero-beta-D-manno-Heptose 1-phosphate => ADP-D-glycero-beta-D-manno-heptose. ATP + D-glycero-beta-D-manno-Heptose 1-phosphate <=> Diphosphate + ADP-D-glycero-beta-D-manno-heptose (R05644, EC 2.7.7.70). Catalysed by D-glycero-beta-D-manno-heptose 1-phosphate adenylyltransferase: ccbrp13_52950.
5. ADP-D-glycero-beta-D-manno-heptose => ADP-L-glycero-beta-D-manno-heptose. Reaction R05176. No gene is listed for this step.

UDP-GalNAcA biosynthesis, UDP-GlcNAc => UDP-GalNAcA (module M01036, partly present):
1. UDP-N-acetyl-alpha-D-glucosamine => UDP-N-acetyl-2-amino-2-deoxy-D-glucuronate. UDP-N-acetyl-alpha-D-glucosamine + 2 NAD+ + H2O <=> UDP-N-acetyl-2-amino-2-deoxy-D-glucuronate + 2 NADH + 2 H+ (R00421, EC 1.1.1.136). Catalysed by UDP-N-acetyl-D-glucosamine dehydrogenase: ccbrp13_58450.
2. UDP-N-acetyl-2-amino-2-deoxy-D-glucuronate <=> UDP-N-acetyl-D-galactosaminuronic acid (R08706, EC 5.1.3.45). Catalysed by UDP-N-acetylglucosamine/UDP-N-acetyl-alpha-D-glucosaminouronate 4-epimerase: ccbrp13_58360.
3. From the substrate of step 1: UDP-N-acetyl-alpha-D-glucosamine <=> UDP-N-acetyl-D-galactosamine (R00418, EC 5.1.3.7). Catalysed by UDP-N-acetylglucosamine/UDP-N-acetyl-alpha-D-glucosaminouronate 4-epimerase: ccbrp13_58360.
4. UDP-N-acetyl-D-galactosamine => UDP-N-acetyl-D-galactosaminuronic acid. Reaction R06894. No gene is listed for this step.

UDP-ManNAc3NAcA biosynthesis, UDP-GlcNAc => UDP-ManNAc3NAcA (module M01035, partly present):
1. UDP-N-acetyl-alpha-D-glucosamine => UDP-N-acetyl-2-amino-2-deoxy-D-glucuronate. Reaction R00421 (ccbrp13_58450), as in step 1 of module M01036.
2. UDP-N-acetyl-2-amino-2-deoxy-D-glucuronate => UDP-2-acetamido-2-deoxy-alpha-D-ribo-hex-3-uluronate. UDP-N-acetyl-2-amino-2-deoxy-D-glucuronate + NAD+ <=> UDP-2-acetamido-2-deoxy-alpha-D-ribo-hex-3-uluronate + NADH + H+ (R10140, EC 1.1.1.335). Catalysed by UDP-N-acetyl-2-amino-2-deoxyglucuronate dehydrogenase: ccbrp13_39470.
3. UDP-2-acetamido-2-deoxy-alpha-D-ribo-hex-3-uluronate => UDP-2-acetamido-3-amino-2,3-dideoxy-alpha-D-glucuronate. Reaction R10141. No gene is listed for this step.
4. UDP-2-acetamido-3-amino-2,3-dideoxy-alpha-D-glucuronate => UDP-2,3-diacetamido-2,3-dideoxy-alpha-D-glucuronate. Acetyl-CoA + UDP-2-acetamido-3-amino-2,3-dideoxy-alpha-D-glucuronate <=> CoA + UDP-2,3-diacetamido-2,3-dideoxy-alpha-D-glucuronate (R10100, EC 2.3.1.201). Catalysed by UDP-2-acetamido-3-amino-2,3-dideoxy-glucuronate N-acetyltransferase: ccbrp13_58520.
5. UDP-2,3-diacetamido-2,3-dideoxy-alpha-D-glucuronate => UDP-2,3-diacetamido-2,3-dideoxy-alpha-D-mannuronate. Reaction R09600. No gene is listed for this step.

GDP-DDmanHep biosynthesis, sedoheptulose-7P => GDP-DDmanHep (module M01028, partly present):
1. Sedoheptulose 7-phosphate <=> D-glycero-alpha-D-manno-Heptose 7-phosphate (R09769, EC 5.3.1.28). Catalysed by D-sedoheptulose 7-phosphate isomerase: gmhA_1, gmhA_2.
2. D-glycero-alpha-D-manno-Heptose 7-phosphate => D-glycero-alpha-D-manno-Heptose 1,7-bisphosphate. D-glycero-alpha-D-manno-Heptose 7-phosphate + ATP <=> D-glycero-alpha-D-manno-Heptose 1,7-bisphosphate + ADP (R09770, EC 2.7.1.168). Catalysed by D-glycero-alpha-D-manno-heptose-7-phosphate kinase: ccbrp13_38630.
3. D-glycero-alpha-D-manno-Heptose 1,7-bisphosphate => D-glycero-alpha-D-manno-Heptose 1-phosphate. Reaction R09771. No gene is listed for this step.
4. D-glycero-alpha-D-manno-Heptose 1-phosphate => GDP-D-glycero-alpha-D-manno-heptose. Reaction R09772. No gene is listed for this step.

Further reactions:
* UDP-glucose => UDP-glucuronate. UDP-glucose + H2O + 2 NAD+ <=> UDP-glucuronate + 2 NADH + 2 H+ (R00286, EC 1.1.1.22). Catalysed by UDPglucose 6-dehydrogenase: ccbrp13_42590.
* dTDP-glucose => dTDP-4-oxo-6-deoxy-D-glucose. dTDP-glucose <=> dTDP-4-oxo-6-deoxy-D-glucose + H2O (R06513, EC 4.2.1.46). Catalysed by dTDP-glucose 4,6-dehydratase: ccbrp13_69870.
* D-Mannose 1-phosphate <=> GDP-mannose. GTP + D-Mannose 1-phosphate <=> Diphosphate + GDP-mannose (R00885, EC 2.7.7.13). Catalysed by mannose-1-phosphate guanylyltransferase: ccbrp13_66500; mannose-1-phosphate guanylyltransferase / phosphomannomutase: ccbrp13_27030.
* D-Glucose 1-phosphate <=> UDP-glucose. UTP + D-Glucose 1-phosphate <=> Diphosphate + UDP-glucose (R00289, EC 2.7.7.9). Catalysed by UTP--glucose-1-phosphate uridylyltransferase: galU (ccbrp13_46050).
* N-Acetyl-alpha-D-glucosamine 1-phosphate => UDP-N-acetyl-alpha-D-glucosamine. UTP + N-Acetyl-alpha-D-glucosamine 1-phosphate <=> Diphosphate + UDP-N-acetyl-alpha-D-glucosamine (R00416, EC 2.7.7.23). Catalysed by bifunctional UDP-N-acetylglucosamine pyrophosphorylase / glucosamine-1-phosphate N-acetyltransferase: glmU (ccbrp13_64360).
